Organism: Malus domestica

Inferred computationally, by protein orthology, from the curated rice pathway; names of forms and residue numbers follow that pathway's proteins.

Steps in order:

Reaction 1: Glycerol kinase
ATP + Glycerol -> ADP + G3P
Location: cytosol
Catalysed by: glycerol kinase, glycerol kinase activity (EC 2.7.1.30)
Where:
  G3P = sn-glycerol 3-phosphate(2-)
  glycerol kinase = any of Homologues of FGGY family of carbohydrate kinases (LOC_OS04G55410), LOC103447395
  Homologues of FGGY family of carbohydrate kinases (LOC_OS04G55410) = any of LOC103443867, MD17G0184400
Next: step 2

Reaction 2: Glycerol-3-phosphate dehydrogenase
G3P + ubiquinone -> DHAP + ubiquinol
Location: cytosol
Catalysed by: Homologues of glycerol-3-phosphate dehydrogenase (LOC_Os04g14790), glycerol-3-phosphate dehydrogenase (quinone) activity (EC 1.1.5.3)
Where:
  ubiquinone = ubiquinones
  DHAP = glycerone phosphate(2-)
  Homologues of glycerol-3-phosphate dehydrogenase (LOC_Os04g14790) = any of LOC103426366, LOC103428073, MD07G0140000

Genes (6): LOC103426366, LOC103428073, LOC103443867, LOC103447395, MD07G0140000, MD17G0184400

Pathway: Glycerol degradation I
Plant Reactome R-MDO-1119321; GO: glycerol catabolic process (GO:0019563)

Part of: Carbohydrate metabolism